Organism: Salvia bowleyana
Source: MapMan bin assignment (PLAZA 5.0)

Subcomplex (8):
SalBow1G2294, SalBow2G1878, SalBow5G1256, SalBow6G2568, SalBow8G0374, SalBow8G2832, SalBow8G3632, SalBow8G5418

MRNA adaptor activities (3):
SalBow8G0540, SalBow6G1704, SalBow2G1248

Regulatory mRNA factor (2):
SalBow2G0889, SalBow2G3623

Regulatory mRNA factor (1):
SalBow2G2773

MapMan bin: RNA processing > messenger ribonucleoparticle (mRNP) export > TREX/THO mRNP trafficking complex
Identifier: 16.10.1
Parent bin: RNA processing > messenger ribonucleoparticle (mRNP) export
Child terms with annotated genes: RNA processing > messenger ribonucleoparticle (mRNP) export > TREX/THO mRNP trafficking complex > THO subcomplex (8); RNA processing > messenger ribonucleoparticle (mRNP) export > TREX/THO mRNP trafficking complex > mRNA export adaptor activities (3); RNA processing > messenger ribonucleoparticle (mRNP) export > TREX/THO mRNP trafficking complex > regulatory mRNA export factor (SDE5) (2); RNA processing > messenger ribonucleoparticle (mRNP) export > TREX/THO mRNP trafficking complex > regulatory mRNA export factor (ZC11A) (1)
